Cellular processes

Organism: Avena sativa
Source: Plant Reactome R-ASA-2894886; GO: cellular process (GO:0009987)

Inferred computationally, by protein orthology, from the curated rice pathway; names of forms and residue numbers follow that pathway's proteins.

Child pathways:
- Cell cycle

Participating genes (sub-pathways included) (164): AVESA.00001b.r3.1Ag0000214, AVESA.00001b.r3.1Ag0000324, AVESA.00001b.r3.1Ag0000601, AVESA.00001b.r3.1Ag0001218, AVESA.00001b.r3.1Ag0001413, AVESA.00001b.r3.1Ag0001967, AVESA.00001b.r3.1Ag0002426, AVESA.00001b.r3.1Ag0002500, AVESA.00001b.r3.1Ag0002733, AVESA.00001b.r3.1Ag0002934, AVESA.00001b.r3.1Ag0003036, AVESA.00001b.r3.1Ag0003398, AVESA.00001b.r3.1Ag0003480, AVESA.00001b.r3.1Cg0000941, AVESA.00001b.r3.1Cg0001197, AVESA.00001b.r3.1Dg0000184, AVESA.00001b.r3.1Dg0000283, AVESA.00001b.r3.1Dg0000574, AVESA.00001b.r3.1Dg0001232, AVESA.00001b.r3.1Dg0001425, AVESA.00001b.r3.1Dg0001900, AVESA.00001b.r3.1Dg0002315, AVESA.00001b.r3.1Dg0002316, AVESA.00001b.r3.1Dg0003044, AVESA.00001b.r3.1Dg0003093, AVESA.00001b.r3.1Dg0003197, AVESA.00001b.r3.1Dg0003334, AVESA.00001b.r3.1Dg0003354, AVESA.00001b.r3.1Dg0003477, AVESA.00001b.r3.2Ag0000001, AVESA.00001b.r3.2Ag0000977, AVESA.00001b.r3.2Ag0001450, AVESA.00001b.r3.2Ag0001822, AVESA.00001b.r3.2Ag0001910, AVESA.00001b.r3.2Ag0001911, AVESA.00001b.r3.2Ag0002794, AVESA.00001b.r3.2Cg0000193, AVESA.00001b.r3.2Cg0001695, AVESA.00001b.r3.2Cg0002523, AVESA.00001b.r3.2Cg0002606, AVESA.00001b.r3.2Cg0002607, AVESA.00001b.r3.2Dg0000659, AVESA.00001b.r3.2Dg0000729, AVESA.00001b.r3.2Dg0001372, AVESA.00001b.r3.2Dg0001835, AVESA.00001b.r3.2Dg0001836, AVESA.00001b.r3.2Dg0003538, AVESA.00001b.r3.3Ag0001349, AVESA.00001b.r3.3Ag0001878, AVESA.00001b.r3.3Cg0001182, AVESA.00001b.r3.3Cg0002114, AVESA.00001b.r3.3Cg0002911, AVESA.00001b.r3.3Cg0002977, AVESA.00001b.r3.3Cg0003070, AVESA.00001b.r3.3Dg0000242, AVESA.00001b.r3.3Dg0000926, AVESA.00001b.r3.3Dg0001430, AVESA.00001b.r3.3Dg0002347, AVESA.00001b.r3.3Dg0002501, AVESA.00001b.r3.3Dg0002677, AVESA.00001b.r3.3Dg0002678, AVESA.00001b.r3.4Ag0000090, AVESA.00001b.r3.4Ag0000111, AVESA.00001b.r3.4Ag0000257, AVESA.00001b.r3.4Ag0000560, AVESA.00001b.r3.4Ag0000730, AVESA.00001b.r3.4Ag0001357, AVESA.00001b.r3.4Ag0001443, AVESA.00001b.r3.4Ag0001579, AVESA.00001b.r3.4Ag0001746, AVESA.00001b.r3.4Ag0002368, AVESA.00001b.r3.4Ag0002511, AVESA.00001b.r3.4Ag0003128, AVESA.00001b.r3.4Ag0003219, AVESA.00001b.r3.4Cg0000045, AVESA.00001b.r3.4Cg0001010, AVESA.00001b.r3.4Cg0001150, AVESA.00001b.r3.4Cg0002294, AVESA.00001b.r3.4Cg0002472, AVESA.00001b.r3.4Cg0002483, AVESA.00001b.r3.4Cg0003694, AVESA.00001b.r3.4Cg0003747, AVESA.00001b.r3.4Dg0000430, AVESA.00001b.r3.4Dg0000447, AVESA.00001b.r3.4Dg0000590, AVESA.00001b.r3.4Dg0000918, AVESA.00001b.r3.4Dg0001075, AVESA.00001b.r3.4Dg0001780, AVESA.00001b.r3.4Dg0002103, AVESA.00001b.r3.4Dg0002629, AVESA.00001b.r3.4Dg0002685, AVESA.00001b.r3.4Dg0002771, AVESA.00001b.r3.5Ag0000075, AVESA.00001b.r3.5Ag0000118, AVESA.00001b.r3.5Ag0001312, AVESA.00001b.r3.5Ag0001682, AVESA.00001b.r3.5Ag0001746, AVESA.00001b.r3.5Ag0001882, AVESA.00001b.r3.5Ag0002036, AVESA.00001b.r3.5Ag0002321, AVESA.00001b.r3.5Ag0002322, AVESA.00001b.r3.5Ag0002367, AVESA.00001b.r3.5Ag0002677, AVESA.00001b.r3.5Ag0002981, AVESA.00001b.r3.5Ag0003085, AVESA.00001b.r3.5Cg0000179, AVESA.00001b.r3.5Cg0000467, AVESA.00001b.r3.5Cg0000723, AVESA.00001b.r3.5Cg0001263, AVESA.00001b.r3.5Cg0001414, AVESA.00001b.r3.5Cg0002290, AVESA.00001b.r3.5Cg0002291, AVESA.00001b.r3.5Cg0002380, AVESA.00001b.r3.5Cg0002576, AVESA.00001b.r3.5Cg0002669, AVESA.00001b.r3.5Cg0002991, AVESA.00001b.r3.5Dg0000888, AVESA.00001b.r3.5Dg0001257, AVESA.00001b.r3.5Dg0001321, AVESA.00001b.r3.5Dg0001464, AVESA.00001b.r3.5Dg0001599, AVESA.00001b.r3.5Dg0001867, AVESA.00001b.r3.5Dg0001913, AVESA.00001b.r3.5Dg0002198, AVESA.00001b.r3.5Dg0002589, AVESA.00001b.r3.5Dg0003261, AVESA.00001b.r3.5Dg0003475, AVESA.00001b.r3.6Ag0000726, AVESA.00001b.r3.6Ag0001711, AVESA.00001b.r3.6Ag0001779, AVESA.00001b.r3.6Ag0001929, AVESA.00001b.r3.6Ag0001992, AVESA.00001b.r3.6Ag0002566, AVESA.00001b.r3.6Ag0003183, AVESA.00001b.r3.6Cg0000391, AVESA.00001b.r3.6Cg0000697, AVESA.00001b.r3.6Cg0000787, AVESA.00001b.r3.6Cg0000929, AVESA.00001b.r3.6Cg0000980, AVESA.00001b.r3.6Cg0001199, AVESA.00001b.r3.6Cg0001459, AVESA.00001b.r3.6Cg0001539, AVESA.00001b.r3.6Cg0002323, AVESA.00001b.r3.6Cg0002603, AVESA.00001b.r3.6Cg0002622, AVESA.00001b.r3.6Dg0000437, AVESA.00001b.r3.6Dg0001389, AVESA.00001b.r3.6Dg0001467, AVESA.00001b.r3.6Dg0001605, AVESA.00001b.r3.6Dg0001656, AVESA.00001b.r3.7Ag0000067, AVESA.00001b.r3.7Ag0000068, AVESA.00001b.r3.7Ag0000971, AVESA.00001b.r3.7Ag0001668, AVESA.00001b.r3.7Ag0001926, AVESA.00001b.r3.7Cg0000549, AVESA.00001b.r3.7Cg0000717, AVESA.00001b.r3.7Cg0000848, AVESA.00001b.r3.7Cg0000924, AVESA.00001b.r3.7Cg0001621, AVESA.00001b.r3.7Cg0001806, AVESA.00001b.r3.7Dg0000644, AVESA.00001b.r3.7Dg0000914, AVESA.00001b.r3.7Dg0003186